Streptomyces profundus MA3_2.13
===============================

Carbohydrate-active enzymes of this genome, by CAZy family (locus or protein name [GenBank protein]).
Taxonomy ID: 2867410
Lineage: cellular organisms; Bacteria; Bacillati; Actinomycetota; Actinomycetes; Kitasatosporales; Streptomycetaceae; Streptomyces
Glycoside Hydrolases (GH) in 137 proteins; GlycosylTransferases (GT) in 46 proteins; Polysaccharide Lyases (PL) in 11 proteins; Carbohydrate Esterases (CE) in 10 proteins; Auxiliary Activitys (AA) in 7 proteins; Carbohydrate-Binding Modules (CBM) in 42 proteins

GH1
  K4G22_28725 [UED87686.1]
  K4G22_28950 [UED87725.1]
  K4G22_18240 [UED85883.1]
  K4G22_19980 [UED86186.1]
GH2
  K4G22_31100 [UED88103.1]
  K4G22_29880 [UED87883.1]
  K4G22_28865 [UED87709.1]
  K4G22_06795 [UED83953.1]
GH3
  K4G22_29100 [UED87754.1]
  K4G22_08015 [UED84161.1]
  K4G22_08455 [UED84237.1]
  K4G22_22270 [UED86579.1]
GH4
  K4G22_21960 [UED86527.1]
GH5
  K4G22_08110 [UED84177.1]
  K4G22_03125 [UED83319.1]
  K4G22_18495 [UED85928.1]
  K4G22_20450 [UED86271.1]
GH5+CBM46
  K4G22_29380 [UED87804.1]
GH6
  K4G22_11715 [UED88412.1]
  K4G22_23645 [UED86823.1]
  K4G22_07015 [UED83990.1]
  K4G22_20015 [UED86193.1]
GH9+CBM3
  K4G22_31170 [UED88115.1]
GH10
  K4G22_22295 [UED86584.1]
  K4G22_23055 [UED86714.1]
GH10+CBM13
  K4G22_13295 [UED85054.1]
GH10+CBM2
  K4G22_29220 [UED87774.1]
GH11
  K4G22_13900 [UED88458.1]
GH12
  K4G22_24210 [UED86920.1]
  K4G22_18815 [UED85985.1]
GH13
  K4G22_07730 [UED88321.1]
  K4G22_24690 [UED87002.1]
  K4G22_25165 (TreY) [UED87088.1]
  K4G22_05940 [UED83809.1]
  K4G22_06920 (TreS) [UED83973.1]
  K4G22_05795 [UED83784.1]
  K4G22_06915 [UED83972.1]
  K4G22_03615 [UED83405.1]
  K4G22_18065 [UED85859.1]
GH13+CBM20
  K4G22_02710 [UED83242.1]
GH15
  K4G22_29390 [UED87806.1]
  K4G22_03835 [UED83442.1]
GH16
  K4G22_14120 [UED88464.1]
GH18
  K4G22_09530 [UED88364.1]
  K4G22_07180 [UED84018.1]
  K4G22_04775 [UED83605.1]
GH19
  K4G22_29665 [UED87856.1]
GH20
  K4G22_26670 (fragment) [UED87354.1]
  K4G22_06525 [UED83912.1]
  K4G22_10170 [UED84524.1]
GH23
  K4G22_12440 [UED84913.1]
GH23+CBM50
  K4G22_18570 [UED85939.1]
GH25
  K4G22_08255 [UED84204.1]
  K4G22_21780 [UED86494.1]
GH26
  K4G22_06360 [UED83881.1]
  K4G22_17685 [UED85799.1]
GH27
  K4G22_01215 [UED88192.1]
GH30
  K4G22_08020 [UED84162.1]
GH31
  K4G22_26295 [UED87290.1]
  K4G22_28720 (YicI) [UED87685.1]
GH32
  K4G22_06420 [UED83892.1]
  K4G22_06445 [UED83897.1]
GH33
  K4G22_30355 [UED87970.1]
  K4G22_10980 [UED84666.1]
GH36
  K4G22_07490 [UED88314.1]
  K4G22_11680 [UED84785.1]
  K4G22_21480 [UED86447.1]
GH38
  K4G22_24520 [UED86973.1]
  K4G22_07710 [UED84108.1]
  K4G22_07695 [UED84105.1]
GH42
  K4G22_04210 [UED83505.1]
  K4G22_03210 [UED83335.1]
  K4G22_21490 [UED86449.1]
GH43
  K4G22_27565 [UED87487.1]
  K4G22_06760 [UED83947.1]
  K4G22_07940 [UED84148.1]
GH43+CBM13
  K4G22_00980 [UED82936.1]
GH43+CBM91
  K4G22_23060 [UED86715.1]
GH48
  K4G22_20020 [UED86194.1]
GH51
  K4G22_29015 [UED87737.1]
  K4G22_02790 [UED83256.1]
  K4G22_22635 [UED86645.1]
GH53
  K4G22_04205 [UED83504.1]
GH55
  K4G22_28445 [UED87638.1]
  K4G22_04780 [UED83606.1]
  K4G22_03130 [UED83320.1]
GH62
  K4G22_23070 [UED86716.1]
GH63
  K4G22_22085 [UED86548.1]
GH64
  K4G22_00570 [UED82866.1]
GH65
  K4G22_07925 [UED84146.1]
GH74
  K4G22_01940 [UED83108.1]
GH76
  K4G22_03110 [UED83316.1]
GH77
  K4G22_21045 (MalQ) [UED86369.1]
GH78
  K4G22_02575 [UED83221.1]
GH81
  K4G22_21560 [UED86459.1]
GH87
  K4G22_24695 [UED87003.1]
  K4G22_26495 [UED87323.1]
  K4G22_19750 [UED86147.1]
GH93
  K4G22_12290 [UED84888.1]
GH95
  K4G22_29085 [UED87751.1]
  K4G22_28175 [UED87602.1]
GH114
  K4G22_17325 [UED85737.1]
GH115
  K4G22_26010 [UED87236.1]
GH127
  K4G22_07460 [UED84067.1]
GH128
  K4G22_07415 [UED84060.1]
GH130
  K4G22_30315 (fragment) [UED87963.1]
GH146+CBMnc
  K4G22_30415 [UED87980.1]
GH154
  K4G22_00315 [UED82819.1]
  K4G22_07700 [UED84106.1]
  K4G22_17655 [UED85793.1]
GH158+CBM32
  K4G22_28465 [UED88744.1]
GH176
  K4G22_22080 [UED88630.1]
GH178
  K4G22_22955 [UED86700.1]
GH183
  K4G22_13395 [UED85070.1]
GH195
  K4G22_07725 [UED84110.1]
  K4G22_25520 [UED87152.1]
GHnc
  K4G22_21525 [UED88617.1]
  K4G22_21435 [UED88615.1]
  K4G22_22095 [UED88631.1]
  K4G22_05350 [UED83707.1]
  K4G22_20885 [UED86348.1]
  K4G22_09425 [UED84398.1]
GHnc+CBM50
  K4G22_28650 [UED87672.1]
  K4G22_18575 [UED85940.1]
GT1
  K4G22_28435 [UED87636.1]
  K4G22_25775 [UED87196.1]
  K4G22_02670 [UED83236.1]
  K4G22_09605 [UED84428.1]
  K4G22_13610 [UED85105.1]
GT2
  K4G22_04880 [UED83622.1]
  K4G22_00880 [UED82917.1]
  K4G22_07025 [UED83992.1]
  K4G22_06065 [UED83833.1]
  K4G22_15180 [UED85375.1]
  K4G22_19080 [UED86033.1]
  K4G22_21635 [UED86472.1]
  K4G22_18885 [UED85999.1]
  K4G22_09600 [UED84427.1]
  K4G22_12135 [UED84862.1]
  K4G22_15165 [UED85372.1]
GT4
  K4G22_11825 (MshA) [UED88415.1]
  K4G22_03850 [UED88238.1]
  K4G22_06145 [UED88283.1]
  K4G22_05430 [UED83722.1]
  K4G22_08030 [UED84164.1]
  K4G22_01615 [UED83054.1]
  K4G22_06070 [UED83834.1]
  K4G22_02375 [UED83185.1]
  K4G22_11015 [UED84672.1]
  K4G22_22945 [UED86698.1]
  K4G22_16320 [UED85563.1]
  K4G22_14430 [UED85243.1]
  K4G22_08970 (fragment) [UED84321.1]
  K4G22_14510 [UED85257.1]
GT9
  K4G22_26255 [UED87282.1]
GT20
  K4G22_17040 [UED85690.1]
GT28
  K4G22_05190 (MurG) [UED83679.1]
GT35
  K4G22_06880 (GlgP) [UED83966.1]
GT39
  K4G22_18315 [UED85895.1]
GT51
  K4G22_19400 [UED86088.1]
  K4G22_15745 [UED85471.1]
  K4G22_14915 [UED85326.1]
GT81
  K4G22_17045 [UED85691.1]
GT119
  K4G22_05195 (FtsW) [UED83680.1]
  K4G22_19345 (RodA) [UED86078.1]
  K4G22_21200 [UED86394.1]
  K4G22_14535 [UED85261.1]
  K4G22_17810 [UED85822.1]
GTnc
  K4G22_28565 [UED88748.1]
  K4G22_18915 [UED86005.1]
PL1
  K4G22_04330 [UED83528.1]
  K4G22_15250 [UED85386.1]
  K4G22_20135 [UED86215.1]
PL1+CE8
  K4G22_00410 [UED82836.1]
PL8
  K4G22_26775 [UED87371.1]
PL9
  K4G22_29605 [UED87844.1]
PL11
  K4G22_14020 [UED85176.1]
PL31
  K4G22_28970 [UED87729.1]
PL33
  K4G22_12265 [UED84883.1]
PLnc
  K4G22_19725 [UED86142.1]
CE1
  K4G22_23050 [UED86713.1]
CE1+CBM2
  K4G22_22520 [UED86627.1]
CE3
  K4G22_19640 [UED86127.1]
CE4
  K4G22_03145 [UED83323.1]
CE7
  K4G22_30930 [UED88074.1]
CE9
  K4G22_17015 (NagA) [UED88519.1]
CE14
  K4G22_09625 (McA) [UED84432.1]
  K4G22_09145 (MshB) [UED84351.1]
CE15
  K4G22_03010 [UED83297.1]
AA10
  K4G22_31180 [UED88117.1]
  K4G22_25150 [UED87086.1]
  K4G22_29320 [UED88764.1]
  K4G22_27415 [UED87460.1]
  K4G22_03115 [UED83317.1]
  K4G22_09705 [UED84445.1]
  K4G22_13940 [UED85162.1]
CBM2
  K4G22_29255 [UED87781.1]
CBM2+GH6
  K4G22_31350 [UED88147.1]
CBM3+GHnc
  K4G22_06520 [UED83911.1]
CBM4+GH9
  K4G22_10405 [UED84566.1]
CBM6
  K4G22_20045 [UED88590.1]
  K4G22_08005 [UED84160.1]
  K4G22_02830 [UED83264.1]
CBM6+CBM6
  K4G22_28120 [UED87592.1]
CBM6+GH3
  K4G22_24190 [UED86916.1]
CBM12
  K4G22_21470 [UED86445.1]
  K4G22_21465 [UED86444.1]
CBM13
  K4G22_30320 [UED87964.1]
  K4G22_28225 [UED88735.1]
  K4G22_31470 [UED88168.1]
  K4G22_20305 [UED86246.1]
  K4G22_20265 [UED86241.1]
CBM13+GH62
  K4G22_13290 [UED85053.1]
CBM32+CBM32+CBM32+GH87
  K4G22_25850 [UED87207.1]
CBM32+GH16
  K4G22_05310 [UED83700.1]
CBM32+GHnc
  K4G22_07690 [UED84104.1]
CBM32+PL7+GHnc
  K4G22_11160 [UED88401.1]
CBM35
  K4G22_11685 [UED84786.1]
  K4G22_17005 [UED85684.1]
CBM35+GH26
  K4G22_06820 [UED88300.1]
CBM48+GH13
  K4G22_25135 (TreZ) [UED87083.1]
  K4G22_06930 (GlgB) [UED88303.1]
  K4G22_06845 (GlgX) [UED83960.1]
CBM50
  K4G22_20840 [UED86339.1]
  K4G22_18780 [UED85978.1]